COMP
Organism: Ovis aries

Receptors in cell-cell communication lists:
- CD47: listed by ConnectomeDB2025; inferred from the human pair; PMID 20033473
- ENSOARG00020002333: listed by ConnectomeDB2025; inferred from the human pair; PMID 30231922
- ITGA7: listed by ConnectomeDB2025; inferred from the human pair; PMID 20019333
- ITGAV: listed by ConnectomeDB2025; inferred from the human pair; PMID 20033473
- ITGB3: listed by ConnectomeDB2025; inferred from the human pair; PMID 20033473
- NOTCH1: listed by ConnectomeDB2025; inferred from the human pair; PMID 29981303